Protein translocation > chloroplast > inner envelope TIC translocation system > regulatory factor (Tic22)
Beta vulgaris subsp. vulgaris, MapMan bin assignment (MapMan store resource 534)

Identifier: 23.1.3.6
Parent bin: Protein translocation > chloroplast > inner envelope TIC translocation system

Genes assigned to this bin (2):
- bv3_065260_jraz
- bv7_162930_taia
